A KEGG organism pathway
Organism: Oreochromis aureus (blue tilapia) (Eukaryotes > Animals > Fishes > other Teleostei)
Projected from a reference pathway through KEGG orthologs, so not all of it need apply to this organism.

## Reaction sequence 1
1) Pyruvate + Thiamin diphosphate => 2-(alpha-Hydroxyethyl)thiamine diphosphate. Pyruvate + Thiamin diphosphate <=> 2-(alpha-Hydroxyethyl)thiamine diphosphate + CO2 (R00014, EC 1.2.4.1). Catalysed by pyruvate dehydrogenase E1 component subunit alpha: 116310071, 116333025, pdha1a (116336209); pyruvate dehydrogenase E1 component subunit beta: pdhb (116313712).
2) 2-(alpha-Hydroxyethyl)thiamine diphosphate + Enzyme N6-(lipoyl)lysine <=> [Dihydrolipoyllysine-residue acetyltransferase] S-acetyldihydrolipoyllysine + Thiamin diphosphate (R03270, EC 1.2.4.1). Catalysed by pyruvate dehydrogenase E1 component subunit alpha: 116310071, 116333025, pdha1a; pyruvate dehydrogenase E1 component subunit beta: pdhb.
3) [Dihydrolipoyllysine-residue acetyltransferase] S-acetyldihydrolipoyllysine => Acetyl-CoA + Enzyme N6-(dihydrolipoyl)lysine. Acetyl-CoA + Enzyme N6-(dihydrolipoyl)lysine <=> CoA + [Dihydrolipoyllysine-residue acetyltransferase] S-acetyldihydrolipoyllysine (R02569, EC 2.3.1.12). Catalysed by pyruvate dehydrogenase E2 component (dihydrolipoyllysine-residue acetyltransferase): dlat (116336204).
  Alternative to steps 1-3: Pyruvate => Acetyl-CoA. Pyruvate + CoA + NAD+ <=> Acetyl-CoA + CO2 + NADH + H+ (R00209, EC 1.2.1.104). Catalysed by pyruvate dehydrogenase E1 component subunit alpha: 116310071, 116333025, pdha1a; pyruvate dehydrogenase E1 component subunit beta: pdhb; dihydrolipoyl dehydrogenase: dldh (116325249); pyruvate dehydrogenase E2 component (dihydrolipoyllysine-residue acetyltransferase): dlat.
4) Enzyme N6-(dihydrolipoyl)lysine <=> Enzyme N6-(lipoyl)lysine. Enzyme N6-(dihydrolipoyl)lysine + NAD+ <=> Enzyme N6-(lipoyl)lysine + NADH + H+ (R07618, EC 1.8.1.4). Catalysed by dihydrolipoyl dehydrogenase: dldh.

## Reaction sequence 2
1) Glycine + Lipoylprotein <=> [Protein]-S8-aminomethyldihydrolipoyllysine + CO2 (R03425, EC 1.4.4.2). Catalysed by glycine cleavage system P protein (glycine dehydrogenase): gldc (116312305).
2) [Protein]-S8-aminomethyldihydrolipoyllysine + Tetrahydrofolate <=> Dihydrolipoylprotein + 5,10-Methylenetetrahydrofolate + Ammonia (R04125, EC 2.1.2.10). Catalysed by glycine cleavage system T protein (aminomethyltransferase): amt (116324680).
3) Dihydrolipoylprotein <=> Lipoylprotein. Dihydrolipoylprotein + NAD+ <=> Lipoylprotein + NADH + H+ (R03815, EC 1.8.1.4). Catalysed by dihydrolipoyl dehydrogenase: dldh.
4) From the substrate of step 2: Glycine + Tetrahydrofolate => Ammonia + 5,10-Methylenetetrahydrofolate. Glycine + Tetrahydrofolate + NAD+ <=> 5,10-Methylenetetrahydrofolate + Ammonia + CO2 + NADH + H+ (R01221, EC 1.4.1.27). Catalysed by glycine cleavage system P protein (glycine dehydrogenase): gldc; dihydrolipoyl dehydrogenase: dldh; glycine cleavage system T protein (aminomethyltransferase): amt; glycine cleavage system H protein: gcshb (116311845), 116318320.

## Reaction sequence 3
1) Octanoyl-[acp] => [Glycine cleavage system H]-N6-octanoyl-L-lysine. Octanoyl-[acp] + Glycine cleavage system H <=> [Glycine cleavage system H]-N6-octanoyl-L-lysine + Acyl-carrier protein (R12428, EC 2.3.1.181). Catalysed by lipoyl(octanoyl) transferase 2: lipt2 (116325925).
2) [Glycine cleavage system H]-N6-octanoyl-L-lysine => Dihydrolipoylprotein. [Glycine cleavage system H]-N6-octanoyl-L-lysine + [Fe-S] cluster scaffold protein carrying a [4Fe-4S]2+ cluster + 2 S-Adenosyl-L-methionine + 2 Reduced [2Fe-2S] ferredoxin + 8 H+ <=> Dihydrolipoylprotein + [Fe-S] cluster scaffold protein + 2 Hydrogen sulfide + 4 Fe2+ + 2 L-Methionine + 2 5'-Deoxyadenosine + 2 Oxidized [2Fe-2S] ferredoxin (R12424, EC 2.8.1.8). Catalysed by lipoyl synthase: lias (116311126).
3) Dihydrolipoylprotein => Enzyme N6-(dihydrolipoyl)lysine. Dihydrolipoylprotein + Lipoyl-carrier protein E2 <=> Glycine cleavage system H + Enzyme N6-(dihydrolipoyl)lysine (R12432, EC 2.3.1.204). Catalysed by lipoyltransferase 1: lipt1 (116316685).

## Reaction sequence 4
1) Octanoyl-[acp] => [Lipoyl-carrier protein E2]-N6-octanoyl-L-lysine. Octanoyl-[acp] + Lipoyl-carrier protein E2 <=> [Lipoyl-carrier protein E2]-N6-octanoyl-L-lysine + Acyl-carrier protein (R12427, EC 2.3.1.181). Catalysed by lipoyltransferase 1: lipt1.
2) [Lipoyl-carrier protein E2]-N6-octanoyl-L-lysine => Enzyme N6-(dihydrolipoyl)lysine. [Lipoyl-carrier protein E2]-N6-octanoyl-L-lysine + [Fe-S] cluster scaffold protein carrying a [4Fe-4S]2+ cluster + 2 S-Adenosyl-L-methionine + 2 Reduced [2Fe-2S] ferredoxin + 8 H+ <=> Enzyme N6-(dihydrolipoyl)lysine + [Fe-S] cluster scaffold protein + 2 Hydrogen sulfide + 4 Fe2+ + 2 L-Methionine + 2 5'-Deoxyadenosine + 2 Oxidized [2Fe-2S] ferredoxin (R12423, EC 2.8.1.8). Catalysed by lipoyl synthase: lias.
3) From the substrate of step 1: Octanoyl-[acp] => [Glycine cleavage system H]-N6-octanoyl-L-lysine. Reaction R12428 (lipt2), as in step 1 of reaction sequence 3.
4) [Glycine cleavage system H]-N6-octanoyl-L-lysine => Dihydrolipoylprotein. Reaction R12424 (lias), as in step 2 of reaction sequence 3.

## Further reactions
  Links Enzyme N6-(dihydrolipoyl)lysine + 2-Methylpropanoyl-CoA and [Dihydrolipoyllysine-residue (2-methylpropanoyl)transferase] S-(2-methylpropanoyl)dihydrolipoyllysine. 2-Methylpropanoyl-CoA + Enzyme N6-(dihydrolipoyl)lysine <=> CoA + [Dihydrolipoyllysine-residue (2-methylpropanoyl)transferase] S-(2-methylpropanoyl)dihydrolipoyllysine (R02662, EC 2.3.1.168). Catalysed by 2-oxoisovalerate dehydrogenase E2 component (dihydrolipoyl transacylase): dbt (116323241).
  Links Enzyme N6-(dihydrolipoyl)lysine + (S)-2-Methylbutanoyl-CoA and [Dihydrolipoyllysine-residue (2-methylpropanoyl)transferase] S-(2-methylbutanoyl)dihydrolipoyllysine. (S)-2-Methylbutanoyl-CoA + Enzyme N6-(dihydrolipoyl)lysine <=> CoA + [Dihydrolipoyllysine-residue (2-methylpropanoyl)transferase] S-(2-methylbutanoyl)dihydrolipoyllysine (R03174, EC 2.3.1.168). Catalysed by 2-oxoisovalerate dehydrogenase E2 component (dihydrolipoyl transacylase): dbt.
  Links Enzyme N6-(dihydrolipoyl)lysine + 3-Methylbutanoyl-CoA and [Dihydrolipoyllysine-residue (2-methylpropanoyl)transferase] S-(3-methylbutanoyl)dihydrolipoyllysine. 3-Methylbutanoyl-CoA + Enzyme N6-(dihydrolipoyl)lysine <=> CoA + [Dihydrolipoyllysine-residue (2-methylpropanoyl)transferase] S-(3-methylbutanoyl)dihydrolipoyllysine (R04097, EC 2.3.1.168). Catalysed by 2-oxoisovalerate dehydrogenase E2 component (dihydrolipoyl transacylase): dbt.
  2-Oxoglutarate + Thiamin diphosphate => 3-Carboxy-1-hydroxypropyl-ThPP. 2-Oxoglutarate + Thiamin diphosphate <=> 3-Carboxy-1-hydroxypropyl-ThPP + CO2 (R00621, EC 1.2.4.2). Catalysed by 2-oxoglutarate dehydrogenase E1 component: ogdhb (116314852), ogdhl (116316642), ogdha (116328427).
  3-Carboxy-1-hydroxypropyl-ThPP + Enzyme N6-(lipoyl)lysine <=> [Dihydrolipoyllysine-residue succinyltransferase] S-succinyldihydrolipoyllysine + Thiamin diphosphate (R03316, EC 1.2.4.2). Catalysed by 2-oxoglutarate dehydrogenase E1 component: ogdhb, ogdhl, ogdha.
  Links Thiamin diphosphate + 3-Methyl-2-oxobutanoic acid and 2-Methyl-1-hydroxypropyl-ThPP. 3-Methyl-2-oxobutanoic acid + Thiamin diphosphate <=> 2-Methyl-1-hydroxypropyl-ThPP + CO2 (R07599, EC 1.2.4.4). Catalysed by 2-oxoisovalerate dehydrogenase E1 component subunit alpha: bckdha (116336496); 2-oxoisovalerate dehydrogenase E1 component subunit beta: bckdhb (116320605).
  Links 2-Methyl-1-hydroxypropyl-ThPP + Enzyme N6-(lipoyl)lysine and Thiamin diphosphate + [Dihydrolipoyllysine-residue (2-methylpropanoyl)transferase] S-(2-methylpropanoyl)dihydrolipoyllysine. 2-Methyl-1-hydroxypropyl-ThPP + Enzyme N6-(lipoyl)lysine <=> [Dihydrolipoyllysine-residue (2-methylpropanoyl)transferase] S-(2-methylpropanoyl)dihydrolipoyllysine + Thiamin diphosphate (R07600, EC 1.2.4.4). Catalysed by 2-oxoisovalerate dehydrogenase E1 component subunit alpha: bckdha; 2-oxoisovalerate dehydrogenase E1 component subunit beta: bckdhb.
  Links Thiamin diphosphate + 4-Methyl-2-oxopentanoate and 3-Methyl-1-hydroxybutyl-ThPP. 4-Methyl-2-oxopentanoate + Thiamin diphosphate <=> 3-Methyl-1-hydroxybutyl-ThPP + CO2 (R07601, EC 1.2.4.4). Catalysed by 2-oxoisovalerate dehydrogenase E1 component subunit alpha: bckdha; 2-oxoisovalerate dehydrogenase E1 component subunit beta: bckdhb.
  Links 3-Methyl-1-hydroxybutyl-ThPP + Enzyme N6-(lipoyl)lysine and Thiamin diphosphate + [Dihydrolipoyllysine-residue (2-methylpropanoyl)transferase] S-(3-methylbutanoyl)dihydrolipoyllysine. 3-Methyl-1-hydroxybutyl-ThPP + Enzyme N6-(lipoyl)lysine <=> [Dihydrolipoyllysine-residue (2-methylpropanoyl)transferase] S-(3-methylbutanoyl)dihydrolipoyllysine + Thiamin diphosphate (R07602, EC 1.2.4.4). Catalysed by 2-oxoisovalerate dehydrogenase E1 component subunit alpha: bckdha; 2-oxoisovalerate dehydrogenase E1 component subunit beta: bckdhb.
  Links Thiamin diphosphate + (S)-3-Methyl-2-oxopentanoic acid and 2-Methyl-1-hydroxybutyl-ThPP. (S)-3-Methyl-2-oxopentanoic acid + Thiamin diphosphate <=> 2-Methyl-1-hydroxybutyl-ThPP + CO2 (R07603, EC 1.2.4.4). Catalysed by 2-oxoisovalerate dehydrogenase E1 component subunit alpha: bckdha; 2-oxoisovalerate dehydrogenase E1 component subunit beta: bckdhb.
  Links 2-Methyl-1-hydroxybutyl-ThPP + Enzyme N6-(lipoyl)lysine and Thiamin diphosphate + [Dihydrolipoyllysine-residue (2-methylpropanoyl)transferase] S-(2-methylbutanoyl)dihydrolipoyllysine. 2-Methyl-1-hydroxybutyl-ThPP + Enzyme N6-(lipoyl)lysine <=> [Dihydrolipoyllysine-residue (2-methylpropanoyl)transferase] S-(2-methylbutanoyl)dihydrolipoyllysine + Thiamin diphosphate (R07604, EC 1.2.4.4). Catalysed by 2-oxoisovalerate dehydrogenase E1 component subunit alpha: bckdha; 2-oxoisovalerate dehydrogenase E1 component subunit beta: bckdhb.
  Thiamin diphosphate + 2-Oxoadipate => 4-Carboxy-1-hydroxybutyryl-ThPP. 2-Oxoadipate + Thiamin diphosphate <=> 4-Carboxy-1-hydroxybutyryl-ThPP + CO2 (R13166, EC 1.2.4.-). Catalysed by 2-oxoadipate dehydrogenase E1 component: dhtkd1 (116332644).
  4-Carboxy-1-hydroxybutyryl-ThPP + Enzyme N6-(lipoyl)lysine <=> [Dihydrolipoyllysine-residue succinyltransferase] S-glutaryldihydrolipoyllysine + Thiamin diphosphate (R13167, EC 1.2.4.-). Catalysed by 2-oxoadipate dehydrogenase E1 component: dhtkd1.
  [Dihydrolipoyllysine-residue succinyltransferase] S-glutaryldihydrolipoyllysine => Enzyme N6-(dihydrolipoyl)lysine + Glutaryl-CoA. Glutaryl-CoA + Enzyme N6-(dihydrolipoyl)lysine <=> CoA + [Dihydrolipoyllysine-residue succinyltransferase] S-glutaryldihydrolipoyllysine (R02571, EC 2.3.1.61). Catalysed by 2-oxoglutarate dehydrogenase E2 component (dihydrolipoamide succinyltransferase): dlst (116313327), 116314110.
  [Dihydrolipoyllysine-residue succinyltransferase] S-succinyldihydrolipoyllysine => Succinyl-CoA + Enzyme N6-(dihydrolipoyl)lysine. Succinyl-CoA + Enzyme N6-(dihydrolipoyl)lysine <=> CoA + [Dihydrolipoyllysine-residue succinyltransferase] S-succinyldihydrolipoyllysine (R02570, EC 2.3.1.61). Catalysed by 2-oxoglutarate dehydrogenase E2 component (dihydrolipoamide succinyltransferase): dlst, 116314110.
  Lipoyl-AMP => Enzyme N6-(lipoyl)lysine. Lipoyl-AMP + Lipoyl-carrier protein E2 <=> Enzyme N6-(lipoyl)lysine + AMP (R12450). Catalysed by lipoyltransferase 1: lipt1.

This pathway is Lipoic acid metabolism - Oreochromis aureus (blue tilapia).
KEGG pathway oau00785
Class: Metabolism > Metabolism of cofactors and vitamins

## Modules complete in this genome
  Glycine cleavage system (M00621)
  Pyruvate oxidation, pyruvate => acetyl-CoA (M00307)
  Lipoic acid biosynthesis, eukaryotes, octanoyl-ACP => dihydrolipoyl-H (M00882)
  Lipoic acid biosynthesis, animals and bacteria, octanoyl-ACP => dihydrolipoyl-H => dihydrolipoyl-E2 (M00883)
